Organism: Lonicera japonica
Source: MapMan bin assignment (PLAZA 5.0)

Genes assigned to this bin (6):
Lj1A238G18, Lj2C978T7, Lj2A135T56, Lj1A994T60, Lj1A582G6, Lj5A155T100

MapMan bin: Multi-process regulation > PEB protein-dependent signalling > regulatory protein (PEBP)
Identifier: 27.8.1
Parent bin: Multi-process regulation > PEB protein-dependent signalling
